# Selenocompound metabolism - Macrococcus animalis
KEGG pathway manm00450
Organism: Macrococcus animalis (Prokaryotes > Bacteria > Bacilli > Macrococcus)
Genes are placed on KEGG's reference pathway by orthology. The organism may not use every step.
Only part of this genome's gene assignments is listed here.
Class: Metabolism > Metabolism of other amino acids

Reactions:
- Selenite => Hydrogen selenide. Hydrogen selenide + 3 NADP+ + 3 H2O <=> Selenite + 3 NADPH + 5 H+ (R03596, EC 1.8.1.9). Catalysed by thioredoxin reductase (NADPH): trxB (ACMGE9_02740).
- Methylselenic acid => Methaneselenol. 2 NADPH + 2 H+ + Methylselenic acid <=> 2 NADP+ + 2 H2O + Methaneselenol (R09372, EC 1.8.1.9). Catalysed by thioredoxin reductase (NADPH): trxB.
